NAD(+) biosynthesis in Buttiauxella izardii

Class: Cofactor biosynthesis. Proteins placed by automatic annotation (unreviewed entries).

Sub-pathway: iminoaspartate from L-aspartate (oxidase route)
Step 1 of 1: L-aspartate oxidase (EC 1.4.3.16). Genes: D6029_14085 (A0A3A5JP08)
  L-aspartate + O2 = iminosuccinate + H2O2 [RHEA:25876]

Sub-pathway: nicotinate D-ribonucleotide from nicotinate
Step 1 of 1: nicotinate phosphoribosyltransferase (EC 6.3.4.21). Genes: pncB (D6029_13030, A0A3A5JW28)
  5-phospho-alpha-D-ribose 1-diphosphate + nicotinate + ATP + H2O = nicotinate beta-D-ribonucleotide + ADP + phosphate + diphosphate [RHEA:36163]

Sub-pathway: deamido-NAD(+) from nicotinate D-ribonucleotide
Step 1 of 1: nicotinate-nucleotide adenylyltransferase (EC 2.7.7.18). Genes: nadD (D6029_19350, A0A3A5JMS7)
  nicotinate beta-D-ribonucleotide + ATP + H(+) = deamido-NAD(+) + diphosphate [RHEA:22860]

Sub-pathway: NAD(+) from deamido-NAD(+) (ammonia route)
Step 1 of 1: NAD(+) synthase (EC 6.3.1.5). Genes: nadE (D6029_04160, A0A3A5JXX2)
  deamido-NAD(+) + NH4(+) + ATP = AMP + diphosphate + NAD(+) + H(+) [RHEA:21188]

Sub-pathway: quinolinate from iminoaspartate
Step 1 of 1: quinolinate synthase (EC 2.5.1.72). Genes: nadA (D6029_16110, A0A3A5JTR4)
  iminosuccinate + dihydroxyacetone phosphate = quinolinate + phosphate + 2 H2O + H(+) [RHEA:25888]

Not placed at a step:
Other members. Genes: D6029_01215 (A0A3A5K9G0)
